Pathway: ECM-receptor interaction - Paramacrobiotus metropolitanus
KEGG pathway pmeo04512
Organism: Paramacrobiotus metropolitanus (Eukaryotes > Animals > other Ecdysozoa > Tardigrades)
Genes are placed on KEGG's reference pathway by orthology. The organism may not use every step.
Only part of this genome's gene assignments is listed here.
Class: Environmental Information Processing > Signaling molecules and interaction

Interactions and regulation (reference wiring, genes placed by orthology):
- 129583611 [LAMC1] group (129583611 [LAMC1], 129587455 [LAMA1_2], 129581927 [LAMA3_5], 129597758 [LAMB2]) activates 129600860 [ITGB1].
- 129583611 [LAMC1] group activates 129600860 [ITGB1].
- 129595059 [FRAS1] activates the complex of 129580930 [ITGA8] + 129600860 [ITGB1].
- 129583611 [LAMC1] group activates 129600860 [ITGB1].
- 129583967 [THBS2S] activates 129600860 [ITGB1].
- 129583611 [LAMC1] group activates 129600860 [ITGB1].
- 129583611 [LAMC1] group activates 129600860 [ITGB1].
- 129583611 [LAMC1] group activates 129588172 [DAG1].
- 129583611 [LAMC1] group activates 129600860 [ITGB1].

Genes:
- 129583967: thrombospondin 2/3/4/5 [K04659]
- 129583611: laminin, gamma 1 [K05635]
- 129587455: laminin, alpha 1/2 [K05637]
- 129600860: integrin beta-PS-like [K05719]
- 129581927: laminin, alpha 3/5 [K06240]
- 129597758: laminin, beta 2 [K06243]
- 129588172: dystroglycan 1 [K06265]
- 129581521: integrin alpha 4 [K06483]
- 129580930: integrin alpha 8 [K06584]
- 129595059: extracelluar matrix protein FRAS1 [K23379]
